Pathway: transforming growth factor-beta signaling pathway
Species: Heterocephalus glaber
Database: Rat Genome Database Pathway Ontology annotations
Description: The transforming growth factor-beta (TGF-beta) signaling pathway regulates numerous cellular processes such as proliferation, differentiation, migration and cell death. The SMAD-dependent pathway represents the core signaling cascade mediated by the TGF-beta superfamily. Mutations in the TGF-beta family are responsible for a number of human diseases.
Identifier: PW:0000206
Parent terms: is a transforming growth factor-beta superfamily mediated signaling pathway
Child terms with annotated genes: transforming growth factor-beta Smad dependent signaling pathway (64); altered transforming growth factor-beta signaling pathway (7)
Evidence codes: ISO sequence orthology

Genes annotated directly (3):
- Tsc2 (TSC complex subunit 2): ISO PMID:15066998
- Park7 (Parkinsonism associated deglycase): ISO PMID:29069575
- Cav1 (caveolin 1): ISO PMID:29069575

Further genes annotated to more specific terms (63):
- Nedd4l (NEDD4 like E3 ubiquitin protein ligase)
- Axin1 (axin 1)
- Smurf1 (SMAD specific E3 ubiquitin protein ligase 1)
- Runx3 (RUNX family transcription factor 3)
- Ppp2ca (protein phosphatase 2 catalytic subunit alpha)
- Zfyve16 (zinc finger FYVE-type containing 16)
- Tgfbr1 (transforming growth factor beta receptor 1)
- Ccn2 (cellular communication network factor 2)
- Tgfb3 (transforming growth factor beta 3)
- Yap1 (Yes1 associated transcriptional regulator)
- Rps6kb1 (ribosomal protein S6 kinase B1)
- Atf3 (activating transcription factor 3)
- Smad4 (SMAD family member 4)
- Foxh1 (forkhead box H1)
- Tgfbr3 (transforming growth factor beta receptor 3)
- Skil (SKI like proto-oncogene)
- Dynlrb1 (dynein light chain roadblock-type 1)
- Ppp2cb (protein phosphatase 2 catalytic subunit beta)
- Map3k7 (mitogen-activated protein kinase kinase kinase 7)
- Smurf2 (SMAD specific E3 ubiquitin protein ligase 2)
- Ppp1ca (protein phosphatase 1 catalytic subunit alpha)
- Foxo1 (forkhead box O1)
- Itch (itchy E3 ubiquitin protein ligase)
- Smad2 (SMAD family member 2)
- Ywhae (tyrosine 3-monooxygenase/tryptophan 5-monooxygenase activation protein epsilon)
- Runx1 (RUNX family transcription factor 1)
- Pml (PML nuclear body scaffold)
- Grb2 (growth factor receptor bound protein 2)
- Ocln (occludin)
- Tgfbrap1 (transforming growth factor beta receptor associated protein 1)
- Shc1 (SHC adaptor protein 1)
- Runx2 (RUNX family transcription factor 2)
- Wwp1 (WW domain containing E3 ubiquitin protein ligase 1)
- Smad3 (SMAD family member 3)
- Tab1 (TGF-beta activated kinase 1 (MAP3K7) binding protein 1)
- Eif2a (eukaryotic translation initiation factor 2A)
- Smad7 (SMAD family member 7)
- Rnf111 (ring finger protein 111)
- Dcn (decorin)
- Strap (serine/threonine kinase receptor associated protein)
- Pdpk1 (3-phosphoinositide dependent protein kinase 1)
- Zfyve9 (zinc finger FYVE-type containing 9)
- Foxo3 (forkhead box O3)
- Sptbn1 (spectrin beta, non-erythrocytic 1)
- Arrb2 (arrestin beta 2)
- Crebbp (CREB binding lysine acetyltransferase)
- Camk2a (calcium/calmodulin dependent protein kinase II alpha)
- Fkbp1a (FKBP prolyl isomerase 1A)
- Daxx (death domain associated protein)
- Tgfb2 (transforming growth factor beta 2)
- Rhoa (ras homolog family member A)
- Creb1 (cAMP responsive element binding protein 1)
- Tab2 (TGF-beta activated kinase 1 (MAP3K7) binding protein 2)
- Ppp2r2a (protein phosphatase 2 regulatory subunit Balpha)
- Dact2 (dishevelled binding antagonist of beta catenin 2)
- Bambi (BMP and activin membrane bound inhibitor)
- Tgfb1 (transforming growth factor beta 1)
- Ctnnb1 (catenin beta 1)
- Sos1 (SOS Ras/Rac guanine nucleotide exchange factor 1)
- Ppp1r15a (protein phosphatase 1 regulatory subunit 15A)
- Foxo4 (forkhead box O4)
- Tgfbr2 (transforming growth factor beta receptor 2)
- Pard6a (par-6 family cell polarity regulator alpha)
